One subsystem of 16bestgem Undaria pinnatifida, a genome-scale metabolic model of Undaria pinnatifida: 6 reactions and 4 genes.

1. (Lea)-dependent (alpha-3/4)-fucosyltransferase
   GDP-β-L-fucose + a type 1 histo-blood group antigen precursor disaccharide => a Lewis a epitope + GDP + H+  (cytosol)
   Genes: UNPIN1534CG0020

2. RXN-18234
   GDP-β-L-fucose + a type 1 histo-blood group antigen precursor disaccharide => an H type 1 histo-blood group antigen + GDP + H+  (cytosol)
   Genes: UNPIN2148CG0010 and UNPIN2148CG0020 and UNPIN0835CG0010

3. RXN-18252
   GDP-β-L-fucose + an H type 1 histo-blood group antigen => a Lewis b epitope + GDP + H+  (cytosol)
   Genes: UNPIN1534CG0020

4. RXN-18246
   GDP-β-L-fucose + a B type 1 histo-blood group antigen => a B (Lewis b) histo-blood group epitope + GDP + H+  (cytosol)
   Genes: UNPIN1534CG0020

5. RXN-18247
   GDP-β-L-fucose + an A type 1 histo-blood group antigen => GDP + H+ + an N-acetyl-α-D-galactosaminyl-(1,3)[α-L-fucosyl-(1,2)]-β-D-galactosyl-(1,3)-[α-L-fucosyl-(1,4)]-N-acetyl-β-D-glucosamine-(1→protein]  (cytosol)
   Genes: UNPIN1534CG0020

6. RXN-18257
   GDP-β-L-fucose + an N-acetyl-α-neuraminyl-(2→3)-β-D-galactosyl-(1→3)-N-acetyl-β-D-glucosaminyl-R => a sialyl-Lewis a epitope + H+ + GDP  (cytosol)
   Genes: UNPIN1534CG0020

Genes: UNPIN1534CG0020, UNPIN2148CG0010, UNPIN2148CG0020, UNPIN0835CG0010

Subsystem: ABH and Lewis epitopes biosynthesis from type 1 precursor disaccharide